Smap2
Organism: Rattus norvegicus (translated from human by orthology)
Evidence: text mining, prediction, high-throughput screens or automatic expansion of pathway diagrams; not curated as such by hand
Identifier: A0A8J8XM71

Text-mined or predicted regulation:
A6HC66 regulates transcription of Smap2 [PAZAR, DoRothEA confidence D; PMID 19828020]
Transcription factors without a cited paper, each regulates transcription of Smap2: A0A8I5ZMQ8, Egr1, Ets1, Runx1 [PAZAR, DoRothEA confidence D]; A0A8I6AKC1, A6HIJ2, A6HJ62, A6KIC0, Arid3a, Atf7, Bcl6, Foxk2, Hmbox1, Lyl1, Maf, Nfe2, Nfkb1, Nfkb2, Nr1h3, Pax8, Pknox1, Q6MG87, Rbpj, Sox13, Stat5b, Tbp, Terf2, Tgif2, Zeb2, Zfp318, Zfp658 [ReMap, DoRothEA confidence D]; A6K7B1, A6KID6, Ep300, Myc, Rxra [ENCODE-distal]; Foxa1, Hnf4a [ENCODE-distal, PAZAR, DoRothEA confidence D]; Ikzf1, Spi1 [ARACNe-GTEx, ReMap, DoRothEA confidence C]; Nr4a1 [JASPAR, ReMap, DoRothEA confidence C]